Carbohydrate-active enzymes of one genome, by CAZy family (locus or protein name [GenBank protein]).
Glycoside Hydrolases (GH) in 40 proteins; GlycosylTransferases (GT) in 36 proteins; Polysaccharide Lyases (PL) in 2 proteins; Carbohydrate Esterases (CE) in 11 proteins; Carbohydrate-Binding Modules (CBM) in 16 proteins

GH1 (7): G3M80_01275 [QII23268.1]; G3M80_09445 [QII24799.1]; G3M80_19615 [QII26723.1]; G3M80_11355 [QII25171.1]; G3M80_19490 [QII26698.1]; G3M80_20030 [QII27178.1]; G3M80_19940 [QII26785.1]
GH3 (1): G3M80_00885 [QII23197.1]
GH4 (3): G3M80_09490 [QII24808.1]; G3M80_19320 [QII26664.1]; G3M80_03865 [QII23750.1]
GH5 (1): G3M80_08490 [QII24620.1]
GH9+CBM3 (1): G3M80_08475 [QII24617.1]
GH10 (1): G3M80_08485 [QII24619.1]
GH11 (1): G3M80_09900 [QII24885.1]
GH13 (1): G3M80_04185 (TreC) [QII23812.1]
GH16 (1): G3M80_02625 [QII23520.1]
GH23 (3): G3M80_06070 [QII24156.1]; G3M80_09990 [QII24903.1]; G3M80_03500 [QII23677.1]
GH28 (1): G3M80_16815 [QII26182.1]
GH30 (1): G3M80_09475 [QII24805.1]
GH32 (1): G3M80_19080 [QII27172.1]
GH33 (1): G3M80_16780 [QII26175.1]
GH38 (1): G3M80_01300 (MngB) [QII23273.1]
GH42 (1): G3M80_19865 [QII26770.1]
GH43+CBM6 (1): G3M80_09480 [QII24806.1]
GH43+CBM91 (1): G3M80_09920 [QII24889.1]
GH48 (1): G3M80_08480 [QII24618.1]
GH51 (1): G3M80_14065 [QII25674.1]
GH53 (1): G3M80_19860 [QII26769.1]
GH73 (3): G3M80_17960 [QII26402.1]; G3M80_13750 [QII25616.1]; G3M80_21005 [QII26979.1]
GH105 (1): G3M80_14825 [QII25818.1]
GH126 (1): G3M80_02280 [QII23460.1]
GH171 (1): G3M80_00880 [QII23196.1]
GHnc (2): G3M80_13240 [QII25526.1]; G3M80_21275 [QII27033.1]
GT1 (1): G3M80_17360 [QII26288.1]
GT2 (14): G3M80_03975 [QII23772.1]; G3M80_19000 [QII26603.1]; G3M80_17275 [QII26271.1]; G3M80_18810 [QII26565.1]; G3M80_18045 [QII26418.1]; G3M80_04560 [QII23885.1]; G3M80_17630 [QII26340.1]; G3M80_17840 [QII26378.1]; G3M80_10235 [QII24951.1]; G3M80_03920 [QII23761.1]; G3M80_17260 [QII26268.1]; G3M80_19045 [QII26612.1]; G3M80_14995 [QII25850.1]; G3M80_02295 [QII23463.1]
GT4 (5): G3M80_17270 [QII26270.1]; G3M80_10655 (BshA) [QII25033.1]; G3M80_17280 [QII26272.1]; G3M80_17835 [QII26377.1]; G3M80_17865 [QII26383.1]
GT26 (1): G3M80_17950 [QII26400.1]
GT28 (2): G3M80_10400 [QII24984.1]; G3M80_07760 (MurG) [QII24477.1]
GT51 (4): G3M80_05410 [QII24032.1]; G3M80_18710 [QII26545.1]; G3M80_16025 [QII26028.1]; G3M80_10590 [QII25020.1]
GT119 (5): G3M80_19120 [QII26625.1]; G3M80_07755 (SpovE) [QII24476.1]; G3M80_15250 (FtsW) [QII27142.1]; G3M80_07565 (FtsW) [QII24439.1]; G3M80_15245 (RodA) [QII25887.1]
GT122 (1): G3M80_17265 [QII26269.1]
GTnc (3): G3M80_18970 [QII26597.1]; G3M80_03915 [QII23760.1]; G3M80_03925 [QII23762.1]
PL1 (1): G3M80_19375 [QII26675.1]
PL9 (1): G3M80_19300 [QII26660.1]
CE4 (6): G3M80_08550 [QII24632.1]; G3M80_04285 (PdaA) [QII23832.1]; G3M80_12450 [QII25376.1]; G3M80_00855 (PdaB) [QII23193.1]; G3M80_12295 [QII25350.1]; G3M80_17325 [QII26281.1]
CE7 (1): G3M80_01735 [QII23354.1]
CE8 (1): G3M80_09805 [QII24867.1]
CE9 (1): G3M80_17535 (NagA) [QII26321.1]
CE12 (1): G3M80_04430 [QII23860.1]
CE14 (1): G3M80_10660 (Bshb1) [QII25034.1]
CBM50 (8): G3M80_13050 (SafA) [QII25491.1]; G3M80_15365 [QII25907.1]; G3M80_07175 [QII24366.1]; G3M80_13450 [QII25563.1]; G3M80_10935 [QII25089.1]; G3M80_15720 [QII25971.1]; G3M80_10970 [QII25096.1]; G3M80_06475 [QII24231.1]
CBM50+CBM50 (2): G3M80_05110 [QII23975.1]; G3M80_10020 [QII24909.1]
CBM50+CBM50+CBM50+CBM50 (1): G3M80_10105 [QII24925.1]
CBM50+CBM50+GH18 (1): G3M80_00065 [QII23050.1]
CBM63 (1): G3M80_11250 [QII25150.1]

Name of this entry: Bacillus altitudinis ZAP62.